EMBL GEMs Blastococcus saxobsidens DD2: Lipids
Organism: Blastococcus saxobsidens DD2
5 reactions and 4 genes.
The model file names no subsystems; reactions are grouped by the subsystem or pathway that their identifiers have in BiGG, VMH, KEGG or MetaCyc, so a group may be only a fragment of its pathway.

1. Acetyl CoA C acyltransferase  decanoyl CoA (ACACT5r_1), EC 2.3.1.16
   Acetyl-CoA + Decanoyl CoA ⇌ 3-Oxododecanoyl-CoA + CoA  (cytosol)
   Genes: WP_014377342.1

2. Acetyl CoA C acyltransferase  dodecanoyl CoA (ACACT6r_1)
   Acetyl-CoA + Dodecanoyl CoA n C120CoA ⇌ 3-Oxotetradecanoyl-CoA + CoA  (cytosol)
   Genes: WP_014377342.1

3. Acyl CoA dehydrogenase  2 methylbutnoyl CoA (ACOAD20), EC 1.3.99.2
   O2 + 2 2-Methylbutanoyl-CoA → 2 H2O + 2 Trans-2-Methylbut-2-enoyl-CoA  (cytosol)
   Genes: WP_014375114.1

4. Acyl CoA dehydrogenase  decanoyl CoA (ACOAD4_1), EC 1.1.1, 1.3.99.3
   NAD+ + Decanoyl CoA ⇌ Trans-Dec-2-enoyl-CoA + H+ + NADH  (cytosol)
   Genes: WP_014373967.1 or WP_014377838.1

5. Acyl CoA dehydrogenase  dodecanoyl CoA (ACOAD5_1)
   NAD+ + Dodecanoyl CoA n C120CoA ⇌ H+ + NADH + Trans Dodec 2 enoyl CoA  (cytosol)
   Genes: WP_014373967.1 or WP_014377838.1

Genes: WP_014377342.1, WP_014375114.1, WP_014373967.1, WP_014377838.1